One subsystem of KBase model GCF_001605965.1, a genome-scale metabolic model of Pseudomonas koreensis: 20 reactions and 35 genes.
The model file names no subsystems; reactions are grouped by the subsystem or pathway that their identifiers have in BiGG, VMH, KEGG or MetaCyc, so a group may be only a fragment of its pathway.

- ATP + Oxaloacetate => ADP + CO2 + Phosphoenolpyruvate in the cytosol. ATP:oxaloacetate carboxy-lyase (transphosphorylating;phosphoenolpyruvate-forming) (EC 4.1.1.49), encoded by AYO71_RS04115.
- ATP + Pyruvate <=> ADP + Phosphoenolpyruvate + H+ in the cytosol. ATP:pyruvate 2-O-phosphotransferase (EC 2.7.1.40), encoded by AYO71_RS24205 and AYO71_RS10860.
- 2-Phospho-D-glycerate <=> H2O + Phosphoenolpyruvate in the cytosol. 2-phospho-D-glycerate hydro-lyase (phosphoenolpyruvate-forming) (EC 4.2.1.11), encoded by AYO71_RS08345.
- ADPglucose + glycogen(n-1) <=> ADP + Glycogen in the cytosol. glycogen synthase (ADPGlc) (EC 2.4.1.21), encoded by AYO71_RS15980.
- 2-Phospho-D-glycerate <=> 3-Phosphoglycerate in the cytosol. 2-Phospho-D-glycerate 2,3-phosphomutase (EC 5.4.2.1, 5.4.2.11, 5.4.2.12), encoded by AYO71_RS04450.
- ATP + 3-Phosphoglycerate <=> ADP + 1,3-Bisphospho-D-glycerate in the cytosol. ATP:3-phospho-D-glycerate 1-phosphotransferase (EC 2.7.2.3), encoded by AYO71_RS28170.
- NAD + Phosphate + Glyceraldehyde3-phosphate <=> NADH + H+ + 1,3-Bisphospho-D-glycerate in the cytosol. D-Glyceraldehyde-3-phosphate:NAD+ oxidoreductase(phosphorylating) (EC 1.2.1.12, 1.2.1.59), encoded by AYO71_RS23830.
- NADPH + H+ + 1,3-Bisphospho-D-glycerate => NADP + Phosphate + Glyceraldehyde3-phosphate in the cytosol. D-Glyceraldehyde-3-phosphate:NADP+ oxidoreductase(phosphorylating) (EC 1.2.1.13, 1.2.1.59), encoded by AYO71_RS21185.
- Glyceraldehyde3-phosphate <=> Glycerone-phosphate in the cytosol. D-glyceraldehyde-3-phosphate aldose-ketose-isomerase (EC 5.3.1.1), encoded by AYO71_RS06660.
- NAD + Ethanol <=> NADH + H+ + Acetaldehyde in the cytosol. Ethanol:NAD+ oxidoreductase (EC 1.1.1.1, 1.1.1.71), encoded by AYO71_RS22600 and AYO71_RS15160 and AYO71_RS27500 and AYO71_RS14240 and AYO71_RS09260 and AYO71_RS13735.
- H2O + NAD + Acetaldehyde => NADH + Acetate + 2 H+ in the cytosol. Acetaldehyde:NAD+ oxidoreductase (EC 1.2.1.3, 1.2.1.5), encoded by AYO71_RS18175 and AYO71_RS24285 and AYO71_RS26800 and AYO71_RS00935 and AYO71_RS14255 and AYO71_RS01795.
- ATP + CoA + Acetate <=> PPi + AMP + Acetyl-CoA + H+ in the cytosol. Acetate:CoA ligase (AMP-forming) (EC 6.2.1.1), encoded by AYO71_RS25965 and AYO71_RS23485.
- Acetyl-CoA + Dihydrolipoamide <=> CoA + S-Acetyldihydrolipoamide in the cytosol. acetyl-CoA:enzyme N6-(dihydrolipoyl)lysine S-acetyltransferase (EC 2.3.1.12), encoded by AYO71_RS05065.
- Lipoamide + 2-Hydroxyethyl-ThPP <=> TPP + S-Acetyldihydrolipoamide in the cytosol. 2-(alpha-Hydroxyethyl)thiamine diphosphate:lipoamide (EC 1.2.4.1), encoded by AYO71_RS05070.
- Pyruvate + TPP + H+ => CO2 + 2-Hydroxyethyl-ThPP in the cytosol. pyruvate:thiamin diphosphate acetaldehydetransferase (decarboxylating) (EC 1.2.4.1, 2.2.1.6, 4.1.1.1), encoded by (AYO71_RS25840 and AYO71_RS25835) or AYO71_RS05070.
- Glucose-1-phosphate <=> D-glucose-6-phosphate in the cytosol. alpha-D-Glucose 1-phosphate 1,6-phosphomutase (EC 5.4.2.2, 5.4.2.5), encoded by AYO71_RS17300 and AYO71_RS00895.
- D-glucose-6-phosphate <=> beta-D-Glucose 6-phosphate in the cytosol. alpha-D-Glucose 6-phosphate ketol-isomerase (EC 5.1.3.15, 5.3.1.9), encoded by AYO71_RS25960.
- beta-D-Glucose 6-phosphate <=> D-fructose-6-phosphate in the cytosol. beta-D-Glucose 6-phosphate ketol-isomerase (EC 5.3.1.9), encoded by AYO71_RS25960.
- ATP + beta-D-Glucose <=> ADP + H+ + beta-D-Glucose 6-phosphate in the cytosol. ATP:beta-D-glucose 6-phosphotransferase (EC 2.7.1.1, 2.7.1.2), encoded by AYO71_RS23820.
- D-Glucose <=> beta-D-Glucose in the cytosol. D-glucose 1-epimerase (EC 5.1.3.3), encoded by AYO71_RS23775 and AYO71_RS20205 and AYO71_RS00510.

Subsystem: Glycolysis / Gluconeogenesis